MapMan bin: Nutrient uptake > phosphorus assimilation > phosphate homeostasis > E3 ubiquitin ligase (NLA)
Species: Trochodendron aralioides
Database: MapMan bin assignment (PLAZA 5.0)
Identifier: 25.3.3.2
Parent bin: Nutrient uptake > phosphorus assimilation > phosphate homeostasis

Genes assigned to this bin (3):
- TAR365G0118
- TAR623G0524
- TAR636G3477
